clopidogrel pharmacokinetics pathway
Ictidomys tridecemlineatus, Rat Genome Database Pathway Ontology annotations

The pathway of processing - absorption, distribution, metabolism or elimination - of clopidogrel. The drug is an inhibitor of ADP-dependent platelet activation and aggregation. Genetic variations can result in changes in the availability of the drug.

Identifier: PW:0001466
Parent terms: is a clopidogrel drug pathway
Evidence codes: ISO sequence orthology

Genes annotated directly: ISO from SMPDB (4):
- Cyp1a2 (cytochrome P450 family 1 subfamily A member 2)
- Pon1 (paraoxonase 1)
- P2ry12 (purinergic receptor P2Y12)
- Abcb1 (ATP binding cassette subfamily B member 1)
